MED13L: predicted functional interactions
Reactome functional interaction network. Organism: Homo sapiens.

- MED13L has a predicted functional interaction (classifier score) with AEBP2 (0.89), CREBZF (0.88), ELF1 (0.89), EPC2 (0.89), GATA5 (0.92), HBP1 (0.89), MED12L (0.96), MRGBP (0.92), NFAT5 (0.88), NIPBL (0.92), NPAS1 (0.91), PBRM1 (0.89), RPAP2 (0.95), SMARCD2 (0.89), SRCAP (0.89), TADA2B (0.92), TAF1 (0.91), TCEA2 (0.92), TCEANC (0.92), TP53BP1 (0.92), ZBED6 (0.89), ZNF76 (0.92), ZNF91 (0.89).